FMN biosynthesis in Fusarium oligoseptatum

Class: Cofactor biosynthesis. Proteins placed by automatic annotation (unreviewed entries).

Sub-pathway: FMN from riboflavin (ATP route)
Step 1 of 1: riboflavin kinase (EC 2.7.1.26). Genes: CEP52_012620 (A0A428SXQ2), CEP52_011721 (A0A428T1Q3)
  riboflavin + ATP = FMN + ADP + H(+) [RHEA:14357]
